Succinyl-CoA degradation in Bubo bubo

Class: Ketone metabolism. Proteins placed by automatic annotation (unreviewed entries).

Sub-pathway: acetoacetyl-CoA from succinyl-CoA
Step 1 of 1: 3-oxoacid CoA-transferase (EC 2.8.3.5). Genes: ENSBOBG00000006130.1 (A0A8C0EU44)
  a 3-oxo acid + succinyl-CoA = a 3-oxoacyl-CoA + succinate [RHEA:24564]
Step 1 of 1: 3-oxoacid CoA-transferase (EC 2.8.3.5). Genes: ENSBOBG00000006130.1 (A0A8C0EVJ9)
  a 3-oxo acid + succinyl-CoA = a 3-oxoacyl-CoA + succinate [RHEA:24564]
  acetoacetate + succinyl-CoA = acetoacetyl-CoA + succinate [RHEA:25480]
